L-cysteine biosynthesis in Fermentimonas caenicola

Class: Amino-acid biosynthesis. Proteins placed by automatic annotation (unreviewed entries).

Other members. Genes: ING2E5B_1822 (A0A098C2B0)
